Viral life cycle - HIV-1 - Pectinophora gossypiella (pink bollworm)
KEGG pathway pgw03250
Organism: Pectinophora gossypiella (pink bollworm) (Eukaryotes > Animals > Insects > Lepidoptera)
Genes are placed on KEGG's reference pathway by orthology. The organism may not use every step.
Class: Genetic Information Processing > Information processing in viruses

[Interactions and regulation (reference wiring, genes placed by orthology)]
  Hrs binds TSG101.
  Tnpo-SR binds Cpsf6.
  Cpsf6 binds Tnpo-SR.
  Ran binds emb.
  Cdk9 phosphorylates Nelf-A group (Nelf-A, NELF-B, TH1, Nelf-E) and spt4/Spt5.

[Genes]
  BicD (126374156): protein bicaudal [K18739]
  isoform: X1 [K18739]
  126379817: peptidyl-prolyl cis-trans isomerase NIMA-interacting 1-like [K09578; EC 5.2.1.8]
  COMMD4 (126380029): putative peptidyl-prolyl cis-trans isomerase dodo isoform X1 [K09578; EC 5.2.1.8]
  Snr1 (126375898): SWI/SNF-related matrix-associated actin-dependent regulator of chromatin subfamily [K11648]
  Cpsf6 (126375655): cleavage and polyadenylation specificity factor subunit 6 isoform X1 [K14398]
  Tnpo-SR (126368376): transportin-3 [K15436]
  126379825: nuclear pore complex protein Nup153 isoform X1 [K14296]
  nej (126366183): histone acetyltransferase p300-like isoform X1 [K04498; EC 2.3.1.48]
  Gcn5 (126375464): histone acetyltransferase KAT2A isoform X1 [K06062; EC 2.3.1.48]
  Cdk9 (126378927): cyclin-dependent kinase 9 [K02211; EC 2.7.11.22, 2.7.11.23]
  CycT (126378355): cyclin-T isoform X1 [K15188]
  Su(Tpl) (126370956): RNA polymerase II elongation factor ELL [K15183]
  Nelf-A (126376930): negative elongation factor [K15179]
  NELF-B (126374259): negative elongation factor [K15180]
  TH1 (126377737): negative elongation factor [K15181]
  Nelf-E (126369004): negative elongation factor E [K15182]
  spt4 (126372082): transcription elongation factor SPT4 [K15171]
  Spt5 (126368103): transcription elongation factor SPT5 [K15172]
  emb (126368126): exportin-1 [K14290]
  Ran (126367851): GTP-binding nuclear protein Ran [K07936]
  Fur1 (126370949): furin-like protease 1 isoform X1 [K01349; EC 3.4.21.75]
  Hrs (126368857): hepatocyte growth factor-regulated tyrosine kinase substrate isoform X1 [K12182]
  TSG101 (126374385): tumor susceptibility gene 101 protein [K12183]
  Vps20 (126368669): charged multivesicular body protein 6-A [K12195]
  shrb (126377407): charged multivesicular body protein 4b [K12194]
  ALiX (126369934): programmed cell death 6-interacting protein [K12200]
  Vps4 (126370243): vacuolar protein sorting-associated protein 4 [K12196]
